Cell Envelope Biosynthesis in Halanaerobium hydrogeniformans
Subsystem of EMBL GEMs Halanaerobium hydrogeniformans, a genome-scale metabolic model of Halanaerobium hydrogeniformans. It holds 92 reactions and 35 genes.
The model file names no subsystems; reactions are grouped by the subsystem or pathway that their identifiers have in BiGG, VMH, KEGG or MetaCyc, so a group may be only a fragment of its pathway.

1. 3-oxoacyl-[acyl-carrier-protein] reductase (n-C4:0), EC 1.1.1.100
   Acetoacetyl-ACP + H+ + NADPH <=> (3R)-3-Hydroxyacyl-[acyl-carrier protein] + NADP+  (cytosol)
   Genes: WP_013405138.1 or WP_013405714.1 or WP_041596023.1

2. 3-hydroxyacyl-[acyl-carrier-protein] dehydratase (n-C4:0), EC 4.2.1.58
   (3R)-3-Hydroxyacyl-[acyl-carrier protein] => But-2-enoyl-[acyl-carrier protein] + H2O  (cytosol)
   Genes: WP_013405001.1

3. Enoyl-[acyl-carrier-protein] reductase (NADH) (n-C4:0), EC 2.3.1.-
   But-2-enoyl-[acyl-carrier protein] + H+ + NADH => Butyryl-ACP (n-C4:0ACP) + NAD+  (cytosol)
   Genes: WP_013406053.1

4. 3-oxoacyl-[acyl-carrier-protein] synthase (n-C6:0), EC 2.3.1.86
   Butyryl-ACP (n-C4:0ACP) + H+ + Malonyl-[acyl-carrier protein] => 3-Oxohexanoyl-[acyl-carrier protein] + Acyl carrier protein + CO2  (cytosol)
   Genes: WP_013405620.1 or WP_013405622.1

5. 3-oxoacyl-[acyl-carrier-protein] reductase (n-C6:0), EC 2.3.1.86
   3-Oxohexanoyl-[acyl-carrier protein] + H+ + NADPH <=> (R)-3-Hydroxyhexanoyl-[acyl-carrier protein] + NADP+  (cytosol)
   Genes: WP_013405138.1 or WP_013405714.1 or WP_041596023.1

6. 3-hydroxyacyl-[acyl-carrier-protein] dehydratase (n-C6:0), EC 4.2.1.59
   (R)-3-Hydroxyhexanoyl-[acyl-carrier protein] => H2O + Trans-Hex-2-enoyl-[acyl-carrier protein]  (cytosol)
   Genes: WP_013405001.1

7. Enoyl-[acyl-carrier-protein] reductase (NADH) (n-C6:0), EC 2.3.1.-
   H+ + NADH + Trans-Hex-2-enoyl-[acyl-carrier protein] => Hexanoyl-ACP (n-C6:0ACP) + NAD+  (cytosol)
   Genes: WP_013406053.1

8. 3-oxoacyl-[acyl-carrier-protein] synthase (n-C8:0), EC 2.3.1.86
   H+ + Hexanoyl-ACP (n-C6:0ACP) + Malonyl-[acyl-carrier protein] => 3-Oxooctanoyl-[acyl-carrier protein] + Acyl carrier protein + CO2  (cytosol)
   Genes: WP_013405620.1 or WP_013405622.1

9. 3-oxoacyl-[acyl-carrier-protein] reductase (n-C8:0), EC 2.3.1.86
   3-Oxooctanoyl-[acyl-carrier protein] + H+ + NADPH <=> (R)-3-Hydroxyoctanoyl-[acyl-carrier protein] + NADP+  (cytosol)
   Genes: WP_013405138.1 or WP_013405714.1 or WP_041596023.1

10. 3-hydroxyacyl-[acyl-carrier-protein] dehydratase (n-C8:0), EC 4.2.1.59
   (R)-3-Hydroxyoctanoyl-[acyl-carrier protein] => H2O + Trans-Oct-2-enoyl-[acyl-carrier protein]  (cytosol)
   Genes: WP_013405001.1

11. Enoyl-[acyl-carrier-protein] reductase (NADH) (n-C8:0), EC 2.3.1.-
   H+ + NADH + Trans-Oct-2-enoyl-[acyl-carrier protein] => NAD+ + Octanoyl-ACP (n-C8:0ACP)  (cytosol)
   Genes: WP_013406053.1

12. 3-oxoacyl-[acyl-carrier-protein] synthase (n-C10:0), EC 2.3.1.86
   H+ + Malonyl-[acyl-carrier protein] + Octanoyl-ACP (n-C8:0ACP) => 3-Oxodecanoyl-[acyl-carrier protein] + Acyl carrier protein + CO2  (cytosol)
   Genes: WP_013405620.1 or WP_013405622.1

13. 3-oxoacyl-[acyl-carrier-protein] reductase (n-C10:0), EC 2.3.1.86
   3-Oxodecanoyl-[acyl-carrier protein] + H+ + NADPH <=> (R)-3-Hydroxydecanoyl-[acyl-carrier protein] + NADP+  (cytosol)
   Genes: WP_013405138.1 or WP_013405714.1 or WP_041596023.1

14. 3-hydroxyacyl-[acyl-carrier-protein] dehydratase (n-C10:0), EC 4.2.1.59
   (R)-3-Hydroxydecanoyl-[acyl-carrier protein] => H2O + Trans-Dec-2-enoyl-[acyl-carrier protein]  (cytosol)
   Genes: WP_013405001.1

15. Enoyl-[acyl-carrier-protein] reductase (NADH) (n-C10:0), EC 2.3.1.-
   H+ + NADH + Trans-Dec-2-enoyl-[acyl-carrier protein] => Decanoyl-ACP (n-C10:0ACP) + NAD+  (cytosol)
   Genes: WP_013406053.1

16. 3-oxoacyl-[acyl-carrier-protein] synthase (n-C12:0), EC 2.3.1.86
   Decanoyl-ACP (n-C10:0ACP) + H+ + Malonyl-[acyl-carrier protein] => 3-Oxododecanoyl-[acyl-carrier protein] + Acyl carrier protein + CO2  (cytosol)
   Genes: WP_013405620.1 or WP_013405622.1

17. 3-oxoacyl-[acyl-carrier-protein] reductase (n-C12:0), EC 2.3.1.86
   3-Oxododecanoyl-[acyl-carrier protein] + H+ + NADPH <=> (R)-3-Hydroxydodecanoyl-[acyl-carrier protein] + NADP+  (cytosol)
   Genes: WP_013405138.1 or WP_013405714.1 or WP_041596023.1

18. 3-hydroxyacyl-[acyl-carrier-protein] dehydratase (n-C12:0), EC 4.2.1.59
   (R)-3-Hydroxydodecanoyl-[acyl-carrier protein] => H2O + Trans-Dodec-2-enoyl-[acyl-carrier protein]  (cytosol)
   Genes: WP_013405001.1

19. Enoyl-[acyl-carrier-protein] reductase (NADH) (n-C12:0), EC 2.3.1.-
   H+ + NADH + Trans-Dodec-2-enoyl-[acyl-carrier protein] => Dodecanoyl-ACP (n-C12:0ACP) + NAD+  (cytosol)
   Genes: WP_013406053.1

20. 3-oxoacyl-[acyl-carrier-protein] synthase (n-C14:0), EC 2.3.1.86
   Dodecanoyl-ACP (n-C12:0ACP) + H+ + Malonyl-[acyl-carrier protein] => 3-Oxotetradecanoyl-[acyl-carrier protein] + Acyl carrier protein + CO2  (cytosol)
   Genes: WP_013405620.1 or WP_013405622.1

21. 3-oxoacyl-[acyl-carrier-protein] reductase (n-C14:0), EC 2.3.1.86
   3-Oxotetradecanoyl-[acyl-carrier protein] + H+ + NADPH <=> (R)-3-Hydroxytetradecanoyl-[acyl-carrier protein] + NADP+  (cytosol)
   Genes: WP_013405138.1 or WP_013405714.1 or WP_041596023.1

22. 3-hydroxyacyl-[acyl-carrier-protein] dehydratase (n-C14:0), EC 4.2.1.59
   (R)-3-Hydroxytetradecanoyl-[acyl-carrier protein] => H2O + Trans-Tetradec-2-enoyl-[acyl-carrier protein]  (cytosol)
   Genes: WP_013405001.1

23. Enoyl-[acyl-carrier-protein] reductase (NADH) (n-C14:0), EC 2.3.1.-
   H+ + NADH + Trans-Tetradec-2-enoyl-[acyl-carrier protein] => Myristoyl-ACP (n-C14:0ACP) + NAD+  (cytosol)
   Genes: WP_013406053.1

24. 3-oxoacyl-[acyl-carrier-protein] synthase (n-C16:0), EC 2.3.1.86
   H+ + Malonyl-[acyl-carrier protein] + Myristoyl-ACP (n-C14:0ACP) => 3-Oxohexadecanoyl-[acyl-carrier protein] + Acyl carrier protein + CO2  (cytosol)
   Genes: WP_013405620.1 or WP_013405622.1

25. 3-oxoacyl-[acyl-carrier-protein] reductase (n-C16:0), EC 2.3.1.86
   3-Oxohexadecanoyl-[acyl-carrier protein] + H+ + NADPH <=> R-3-hydroxypalmitoyl-[acyl-carrier protein] + NADP+  (cytosol)
   Genes: WP_013405138.1 or WP_013405714.1 or WP_041596023.1

26. 3-hydroxyacyl-[acyl-carrier-protein] dehydratase (n-C16:0), EC 4.2.1.59
   R-3-hydroxypalmitoyl-[acyl-carrier protein] => H2O + Trans-Hexadec-2-enoyl-[acyl-carrier protein]  (cytosol)
   Genes: WP_013405001.1

27. Enoyl-[acyl-carrier-protein] reductase (NADH) (n-C16:0), EC 1.3.1.9
   H+ + NADH + Trans-Hexadec-2-enoyl-[acyl-carrier protein] => NAD+ + Palmitoyl-ACP (n-C16:0ACP)  (cytosol)
   Genes: WP_013406053.1

28. 3-oxoacyl-[acyl-carrier-protein] synthase (n-C18:0), EC 2.3.1.41
   H+ + Malonyl-[acyl-carrier protein] + Palmitoyl-ACP (n-C16:0ACP) => 3-Oxooctadecanoyl-[acyl-carrier protein] + Acyl carrier protein + CO2  (cytosol)
   Genes: WP_013405620.1 or WP_013405622.1

29. 3-oxoacyl-[acyl-carrier-protein] reductase (n-C18:0), EC 1.1.1.100
   3-Oxooctadecanoyl-[acyl-carrier protein] + H+ + NADPH <=> (R)-3-Hydroxyoctadecanoyl-[acyl-carrier protein] + NADP+  (cytosol)
   Genes: WP_013405138.1 or WP_013405714.1 or WP_041596023.1

30. 3-hydroxyacyl-[acyl-carrier-protein] dehydratase (n-C18:0), EC 4.2.1.61
   (R)-3-Hydroxyoctadecanoyl-[acyl-carrier protein] => H2O + Trans-octadec-2-enoyl-[acyl-carrier protein]  (cytosol)
   Genes: WP_013405001.1

31. Enoyl-[acyl-carrier-protein] reductase (NADH) (n-C18:0), EC 1.3.1.9
   H+ + NADH + Trans-octadec-2-enoyl-[acyl-carrier protein] => NAD+ + Octadecanoyl-ACP (n-C18:0ACP)  (cytosol)
   Genes: WP_013406053.1

32. Acyl-[acyl-carrier-protein] synthetase  (n-C16:0), EC 6.2.1.20
   Acyl carrier protein + ATP + Hexadecanoate (n-C16:0) => AMP + Palmitoyl-ACP (n-C16:0ACP) + Diphosphate  (cytosol)

33. Acyl-[acyl-carrier-protein] synthetase  (n-C12:0), EC 6.2.1.
   Acyl carrier protein + ATP + Dodecanoate (n-C12:0) => AMP + Dodecanoyl-ACP (n-C12:0ACP) + Diphosphate  (cytosol)

34. Trans-2-decenoyl-ACP isomerase
   Trans-Dec-2-enoyl-[acyl-carrier protein] <=> Cis-dec-3-enoyl-[acyl-carrier protein] (n-C10:1)  (cytosol)
   Genes: WP_013405001.1

35. 3-oxoacyl-[acyl-carrier-protein] synthase (n-C12:1), EC 2.3.1.41
   Cis-dec-3-enoyl-[acyl-carrier protein] (n-C10:1) + H+ + Malonyl-[acyl-carrier protein] => 3-oxo-cis-dodec-5-enoyl-[acyl-carrier protein] + Acyl carrier protein + CO2  (cytosol)
   Genes: WP_013405620.1 or WP_013405622.1

36. 3-oxoacyl-[acyl-carrier-protein] reductase (n-C12:1), EC 1.1.1.100
   3-oxo-cis-dodec-5-enoyl-[acyl-carrier protein] + H+ + NADPH => (R)-3-hydroxy-cis-dodec-5-enoyl-[acyl-carrier protein] + NADP+  (cytosol)
   Genes: WP_013405138.1 or WP_013405714.1 or WP_041596023.1

37. 3-hydroxyacyl-[acyl-carrier-protein] dehydratase (n-C12:1), EC 4.2.1.61
   (R)-3-hydroxy-cis-dodec-5-enoyl-[acyl-carrier protein] => H2O + Trans-3-cis-5-dodecenoyl-[acyl-carrier protein]  (cytosol)
   Genes: WP_013405001.1

38. Enoyl-[acyl-carrier-protein] reductase (NADH) (n-C12:1), EC 1.3.1.9
   H+ + NADH + Trans-3-cis-5-dodecenoyl-[acyl-carrier protein] => Cis-dodec-5-enoyl-[acyl-carrier protein] (n-C12:1) + NAD+  (cytosol)
   Genes: WP_013406053.1

39. 3-oxoacyl-[acyl-carrier-protein] synthase (n-C14:1), EC 2.3.1.41
   Cis-dodec-5-enoyl-[acyl-carrier protein] (n-C12:1) + H+ + Malonyl-[acyl-carrier protein] => 3-oxo-cis-myristol-7-eoyl-[acyl-carrier protein] + Acyl carrier protein + CO2  (cytosol)
   Genes: WP_013405620.1 or WP_013405622.1

40. 3-oxoacyl-[acyl-carrier-protein] reductase (n-C14:1), EC 1.1.1.100
   3-oxo-cis-myristol-7-eoyl-[acyl-carrier protein] + H+ + NADPH => (R)-3-hydroxy-cis-myristol-7-eoyl-[acyl-carrier protein] + NADP+  (cytosol)
   Genes: WP_013405138.1 or WP_013405714.1 or WP_041596023.1

41. 3-hydroxyacyl-[acyl-carrier-protein] dehydratase (n-C14:1), EC 4.2.1.61
   (R)-3-hydroxy-cis-myristol-7-eoyl-[acyl-carrier protein] => H2O + Trans-3-cis-7-myristoleoyl-[acyl-carrier protein]  (cytosol)
   Genes: WP_013405001.1

42. Enoyl-[acyl-carrier-protein] reductase (NADH) (n-C14:1), EC 1.3.1.9
   H+ + NADH + Trans-3-cis-7-myristoleoyl-[acyl-carrier protein] => NAD+ + Cis-tetradec-7-enoyl-[acyl-carrier protein] (n-C14:1)  (cytosol)
   Genes: WP_013406053.1

43. 3-oxoacyl-[acyl-carrier-protein] synthase (n-C16:1), EC 2.3.1.41
   H+ + Malonyl-[acyl-carrier protein] + Cis-tetradec-7-enoyl-[acyl-carrier protein] (n-C14:1) => 3-oxo-cis-palm-9-eoyl-[acyl-carrier protein] + Acyl carrier protein + CO2  (cytosol)
   Genes: WP_013405620.1 or WP_013405622.1

44. 3-oxoacyl-[acyl-carrier-protein] reductase (n-C16:1), EC 1.1.1.100
   3-oxo-cis-palm-9-eoyl-[acyl-carrier protein] + H+ + NADPH => (R)-3-hydroxy-cis-palm-9-eoyl-[acyl-carrier protein] + NADP+  (cytosol)
   Genes: WP_013405138.1 or WP_013405714.1 or WP_041596023.1

45. 3-hydroxyacyl-[acyl-carrier-protein] dehydratase (n-C16:1), EC 4.2.1.61
   (R)-3-hydroxy-cis-palm-9-eoyl-[acyl-carrier protein] => H2O + Trans-3-cis-9-palmitoleoyl-[acyl-carrier protein]  (cytosol)
   Genes: WP_013405001.1

46. Enoyl-[acyl-carrier-protein] reductase (NADH) (n-C16:1), EC 1.3.1.9
   H+ + NADH + Trans-3-cis-9-palmitoleoyl-[acyl-carrier protein] => Cis-hexadec-9-enoyl-[acyl-carrier protein] (n-C16:1) + NAD+  (cytosol)
   Genes: WP_013406053.1

47. 3-oxoacyl-[acyl-carrier-protein] synthase (n-C18:1), EC 2.3.1.179
   H+ + Cis-hexadec-9-enoyl-[acyl-carrier protein] (n-C16:1) + Malonyl-[acyl-carrier protein] => 3-oxo-cis-vacc-11-enoyl-[acyl-carrier protein] + Acyl carrier protein + CO2  (cytosol)
   Genes: WP_013405620.1 or WP_013405622.1

48. 3-oxoacyl-[acyl-carrier-protein] reductase (n-C18:1), EC 1.1.1.100
   3-oxo-cis-vacc-11-enoyl-[acyl-carrier protein] + H+ + NADPH => (R)-3-hydroxy-cis-vacc-11-enoyl-[acyl-carrier protein] + NADP+  (cytosol)
   Genes: WP_013405138.1 or WP_013405714.1 or WP_041596023.1

49. 3-hydroxyacyl-[acyl-carrier-protein] dehydratase (n-C18:1), EC 4.2.1.61
   (R)-3-hydroxy-cis-vacc-11-enoyl-[acyl-carrier protein] => H2O + Trans-3-cis-11-vacceoyl-[acyl-carrier protein]  (cytosol)
   Genes: WP_013405001.1

50. Enoyl-[acyl-carrier-protein] reductase (NADH) (n-C18:1), EC 1.3.1.9
   H+ + NADH + Trans-3-cis-11-vacceoyl-[acyl-carrier protein] => NAD+ + Cis-octadec-11-enoyl-[acyl-carrier protein] (n-C18:1)  (cytosol)
   Genes: WP_013406053.1

51. Fatty-acyl-ACP hydrolase, EC 3.1.2.21
   H2O + Octanoyl-ACP (n-C8:0ACP) => Acyl carrier protein + H+ + Octanoate (n-C8:0)  (cytosol)

52. D-alanine-D-alanine ligase (reversible), EC 6.3.2.4
   2 D-Alanine + ATP <=> ADP + D-Alanyl-D-alanine + H+ + Phosphate  (cytosol)
   Genes: WP_013404709.1 or WP_013406117.1

53. UDP-N-acetylmuramoyl-L-alanyl-D-glutamyl-meso-2,6-diaminopimeloyl-D-alanyl-D-alanine synthetase, EC 6.3.2.10
   D-Alanyl-D-alanine + ATP + UDP-N-acetylmuramoyl-L-alanyl-D-gamma-glutamyl-meso-2,6-diaminopimelate => ADP + H+ + Phosphate + UDP-N-acetylmuramoyl-L-alanyl-D-glutamyl-meso-2,6-diaminopimeloyl-D-alanyl-D-alanine  (cytosol)
   Genes: WP_013406110.1

54. Phospho-N-acetylmuramoyl-pentapeptide-transferase (meso-2,6-diaminopimelate), EC 2.7.8.13
   Undecaprenyl phosphate + UDP-N-acetylmuramoyl-L-alanyl-D-glutamyl-meso-2,6-diaminopimeloyl-D-alanyl-D-alanine => Undecaprenyl-diphospho-N-acetylmuramoyl-L-alanyl-D-glutamyl-meso-2,6-diaminopimeloyl-D-alanyl-D-alanine + UMP  (cytosol)
   Genes: WP_013406109.1

55. UDP-N-acetylglucosamine-N-acetylmuramyl-(pentapeptide)pyrophosphoryl-undecaprenol N-acetylglucosamine transferase, EC 2.4.1.227
   UDP-N-acetyl-D-glucosamine + Undecaprenyl-diphospho-N-acetylmuramoyl-L-alanyl-D-glutamyl-meso-2,6-diaminopimeloyl-D-alanyl-D-alanine => H+ + Undecaprenyl-diphospho-N-acetylmuramoyl-(N-acetylglucosamine)-L-ala-D-glu-meso-2,6-diaminopimeloyl-D-ala-D-ala + UDP  (cytosol)
   Genes: WP_013406106.1

56. Ethanolamine ammonia-lyase, EC 4.3.1.7
   Ethanolamine => Acetaldehyde + Ammonium  (cytosol)
   Genes: WP_013406565.1 and WP_013406567.1

57. Fatty-acid-CoA ligase (tetradecenoate transport via vectoral Co-A coupling)
   ATP [cytosol] + CoA [cytosol] + H+ [periplasm] + Tetradecenoate (n-C14:1) [periplasm] => AMP [cytosol] + H+ [cytosol] + Diphosphate [cytosol] + Tetradecenoyl-CoA (n-C14:1CoA) [cytosol]

58. Fatty-acid-CoA ligase (hexadecenoate transport via vectoral Co-A coupling)
   ATP [cytosol] + CoA [cytosol] + H+ [periplasm] + Hexadecenoate (n-C16:1) [periplasm] => AMP [cytosol] + H+ [cytosol] + Hexadecenoyl-CoA (n-C16:1CoA) [cytosol] + Diphosphate [cytosol]

59. Fatty-acid-CoA thioesterase (hexadecenoate)
   H2O + Hexadecenoyl-CoA (n-C16:1CoA) => CoA + H+ + Hexadecenoate (n-C16:1)  (cytosol)

60. Glucosamine-1-phosphate N-acetyltransferase, EC 2.3.1.157
   Acetyl-CoA + D-Glucosamine 1-phosphate => N-Acetyl-D-glucosamine 1-phosphate + CoA + H+  (cytosol)
   Genes: WP_013406482.1

61. UDP-N-acetylglucosamine diphosphorylase, EC 2.7.7.23
   N-Acetyl-D-glucosamine 1-phosphate + H+ + UTP => Diphosphate + UDP-N-acetyl-D-glucosamine  (cytosol)
   Genes: WP_013406482.1

62. UDP-N-acetylglucosamine 1-carboxyvinyltransferase, EC 2.5.1.7
   Phosphoenolpyruvate + UDP-N-acetyl-D-glucosamine => Phosphate + UDP-N-acetyl-3-O-(1-carboxyvinyl)-D-glucosamine  (cytosol)
   Genes: WP_013404988.1

63. UDP-N-acetylenolpyruvoylglucosamine reductase, EC 1.3.1.98
   H+ + NADPH + UDP-N-acetyl-3-O-(1-carboxyvinyl)-D-glucosamine => NADP+ + UDP-N-acetylmuramate  (cytosol)
   Genes: WP_013406511.1

64. UDP-N-acetylmuramoyl-L-alanine synthetase, EC 6.3.2.8
   L-Alanine + ATP + UDP-N-acetylmuramate => ADP + H+ + Phosphate + UDP-N-acetylmuramoyl-L-alanine  (cytosol)
   Genes: WP_013406105.1

65. UDP-N-acetylmuramoyl-L-alanyl-D-glutamate synthetase, EC 6.3.2.9
   ATP + D-Glutamate + UDP-N-acetylmuramoyl-L-alanine => ADP + H+ + Phosphate + UDP-N-acetylmuramoyl-L-alanyl-D-glutamate  (cytosol)
   Genes: WP_013406108.1

66. UDP-N-acetylmuramoyl-L-alanyl-D-glutamyl-meso-2,6-diaminopimelate synthetase, EC 6.3.2.13
   Meso-2,6-Diaminoheptanedioate + ATP + UDP-N-acetylmuramoyl-L-alanyl-D-glutamate => ADP + H+ + Phosphate + UDP-N-acetylmuramoyl-L-alanyl-D-gamma-glutamyl-meso-2,6-diaminopimelate  (cytosol)
   Genes: WP_013406111.1

67. Alpha-D-glucose cytidylyltransferase, EC 2.7.7.33
   CTP + D-Glucose 1-phosphate + H+ <=> Diphosphate + CDP-glucose  (cytosol)

68. CDP glucose 4 6 dehydratase, EC 4.2.1.45
   CDP-glucose => H2O + CDP-4-dehydro-6-deoxy-D-glucose  (cytosol)

69. CDP 4 dehydro 6 deoxyglucose reductase
   H+ + NADH + CDP-4-dehydro-6-deoxy-D-glucose => H2O + NAD+ + CDP-4-dehydro-3-6-dideoxy-D-glucose  (cytosol)

70. CDP abequose synthase
   H+ + NADH + CDP-4-dehydro-3-6-dideoxy-D-glucose => NAD+ + CDP-abequose  (cytosol)

71. Abequosyl transferase
   CDP-abequose + Undecaprenyl diphosphate galactose-rhamnose-mannose => CDP + H+ + Undecaprenyl diphosphate galactose-rhamnose-mannose-abequose  (cytosol)

72. O-antigen Acetyl-Transferase
   Acetyl-CoA + Undecaprenyl diphosphate galactose-rhamnose-mannose-abequose => CoA + Undecaprenyl diphosphate galactose-rhamnose-mannose-abequose-acetyl  (cytosol)

73. Glucose-1-phosphate thymidylyltransferase, EC 2.7.7.24
   DTTP + D-Glucose 1-phosphate + H+ => DTDPglucose + Diphosphate  (cytosol)
   Genes: WP_013405177.1

74. DTDPglucose 4,6-dehydratase, EC 4.2.1.46
   DTDPglucose => DTDP-4-dehydro-6-deoxy-D-glucose + H2O  (cytosol)
   Genes: WP_013405158.1 or WP_013405186.1

75. DTDP-4-dehydrorhamnose 3,5-epimerase, EC 5.1.3.13
   DTDP-4-dehydro-6-deoxy-D-glucose => DTDP-4-dehydro-6-deoxy-L-mannose  (cytosol)
   Genes: WP_013405180.1

76. DTDP-4-dehydrorhamnose reductase, EC 1.1.1.133
   DTDP-4-dehydro-6-deoxy-L-mannose + H+ + NADPH => DTDP-L-rhamnose + NADP+  (cytosol)
   Genes: WP_013405182.1

77. Rhamnosyl transferase
   DTDP-L-rhamnose + Undecaprenyl diphosphate galactose => DTDP + H+ + Undecaprenyl diphosphate galactose-rhamnose  (cytosol)

78. Mannosyl transferase
   GDP-D-mannose + Undecaprenyl diphosphate galactose-rhamnose => GDP + H+ + Undecaprenyl diphosphate galactose-rhamnose-mannose  (cytosol)

79. UTP-glucose-1-phosphate uridylyltransferase (irreversible), EC 2.7.7.9
   D-Glucose 1-phosphate + H+ + UTP => Diphosphate + UDPglucose  (cytosol)
   Genes: WP_013405030.1

80. UDPglucose 6-dehydrogenase, EC 1.1.1.22
   H2O + 2 NAD+ + UDPglucose => 3 H+ + 2 NADH + UDP-D-glucuronate  (cytosol)
   Genes: WP_013404661.1 or WP_013406801.1

81. Glutamine-fructose-6-phosphate transaminase, EC 2.6.1.16
   D-Fructose 6-phosphate + L-Glutamine => D-Glucosamine 6-phosphate + L-Glutamate  (cytosol)
   Genes: WP_013406368.1

82. Phosphoglucosamine mutase, EC 5.4.2.10
   D-Glucosamine 1-phosphate <=> D-Glucosamine 6-phosphate  (cytosol)
   Genes: WP_013406369.1

83. Glutamate racemase, EC 5.1.1.3
   D-Glutamate <=> L-Glutamate  (cytosol)
   Genes: WP_013405410.1 or WP_013405982.1

84. Mannose-1-phosphate guanylyltransferase (GDP), EC 2.7.7.22
   GDP + H+ + D-Mannose 1-phosphate => GDP-D-mannose + Phosphate  (cytosol)
   Genes: WP_013405201.1

85. Murein D,D-carboxypeptidase (murein5px4p) (periplasm), EC 3.4.16.4
   H2O + Two disacharide linked murein units, pentapeptide crosslinked tetrapeptide (A2pm->D-ala) (middle of chain) => D-Alanine + Two disacharide linked murein units, tetrapeptide corsslinked tetrapeptide (A2pm->D-ala) (middle of chain)  (extracellular space)
   Genes: WP_013406475.1

86. Murein D,D-carboxypeptidase (murein5px4px4p) (periplasm), EC 3.4.16.4
   H2O + Three disacharide linked murein units (pentapeptide crosslinked tetrapeptide (A2pm->D-ala) tetrapeptide corsslinked tetrapeptide (A2pm->D-ala)) (middle of chain) => D-Alanine + Three disacharide linked murein units (tetrapeptide crosslinked tetrapeptide (A2pm->D-ala) & tetrapeptide corsslinked tetrapeptide (A2pm->D-ala)) (middle of chain)  (extracellular space)
   Genes: WP_013406475.1

87. Murein D,D-carboxypeptidase (murein5p5p) (periplasm), EC 3.4.16.4
   H2O + Two linked disacharide pentapeptide murein units (uncrosslinked, middle of chain) => D-Alanine + Two linked disacharide pentapeptide and tetrapeptide murein units (uncrosslinked, middle of chain)  (extracellular space)
   Genes: WP_013406475.1

88. Murein D,D-carboxypeptidase (murein5p4p) (periplasm), EC 3.4.16.4
   H2O + Two linked disacharide pentapeptide and tetrapeptide murein units (uncrosslinked, middle of chain) => D-Alanine + Two linked disacharide tetrapeptide murein units (uncrosslinked, middle of chain)  (extracellular space)
   Genes: WP_013406475.1

89. Murein D,D-carboxypeptidase (murein5p3p) (periplasm), EC 3.4.16.4
   H2O + Two linked disacharide pentapeptide and tripeptide murein units (uncrosslinked, middle of chain) => D-Alanine + Two linked disacharide tetrapeptide and tripeptide murein units (uncrosslinked, middle of chain)  (extracellular space)
   Genes: WP_013406475.1

90. Undecaprenyl-diphosphatase
   H2O + Undecaprenyl diphosphate => H+ + Phosphate + Undecaprenyl phosphate  (cytosol)
   Genes: WP_013406836.1

91. Undecaprenol-phosphate galactosephosphotransferase
   2 H+ + Undecaprenyl phosphate + UDPgalactose => UMP + Undecaprenyl diphosphate galactose  (cytosol)

92. Undecaprenyl phosphate 4-amino-4-deoxy L-arabinose synthase
   Undecaprenyl phosphate + Uridine 5''-diphospho-{beta}-4-deoxy-4-amino-L-arabinose => Undecaprenyl phosphate-4-amino-4-deoxy-L-arabinose + UDP  (cytosol)